Organism: Bacillus timonensis. Proteins placed by automatic annotation (unreviewed entries).

Member: pyridoxal 5'-phosphate synthase (glutamine hydrolyzing) (EC 4.3.3.6). Genes: pdxS (E1I69_21970, A0A4V6RSS9)
  aldehydo-D-ribose 5-phosphate + D-glyceraldehyde 3-phosphate + L-glutamine = pyridoxal 5'-phosphate + L-glutamate + phosphate + 3 H2O + H(+) [RHEA:31507]
Member: pyridoxal 5'-phosphate synthase (glutamine hydrolyzing) (EC 4.3.3.6); glutaminase (EC 3.5.1.2). Genes: pdxT (E1I69_21965, A0A4S3PLM1)
  aldehydo-D-ribose 5-phosphate + D-glyceraldehyde 3-phosphate + L-glutamine = pyridoxal 5'-phosphate + L-glutamate + phosphate + 3 H2O + H(+) [RHEA:31507]
  L-glutamine + H2O = L-glutamate + NH4(+) [RHEA:15889]

Pathway: pyridoxal 5'-phosphate biosynthesis (cofactor biosynthesis) in Bacillus timonensis.
